7,8-dihydroneopterin triphosphate biosynthesis in Thiolapillus brandeum

Class: Cofactor biosynthesis. Proteins placed by automatic annotation (unreviewed entries).

Sub-pathway: 7,8-dihydroneopterin triphosphate from GTP
Step 1 of 1: GTP cyclohydrolase I (EC 3.5.4.16). Genes: folE2 (TBH_C1195, A0A7U6GIA0), folE (TBH_C1933, A0A7U6GJQ2)
  GTP + H2O = 7,8-dihydroneopterin 3'-triphosphate + formate + H(+) [RHEA:17473]
